Hopanoid biosynthesis in Halobacillus karajensis

Class: Secondary metabolite biosynthesis. Proteins placed by automatic annotation (unreviewed entries).

Other members. Genes: sqhC (BN983_02032, A0A024P564)
